Cobalamine/B12 biosynthesis in Dolichospermum flos-aquae CCAP 1403 13F

Genome GCF_012516395.1 (Cyanobacteriota); 19 of 24 orthologous groups present.

- CysG, Uroporphyrinogen-III C-methyltransferase (COG0007; EC 2.1.1.107): HGD76_RS14780 (WP_168696241.1, 250 aa)
- CobF, Precorrin-2 methylase (COG2243; EC 2.1.1.130): HGD76_RS18765 (WP_148765625.1, 235 aa)
- CobJ, Precorrin-3B methylase (COG1010; EC 2.1.1.131): HGD76_RS18760 (WP_168696664.1, 481 aa)
- CobM, Precorrin-4 methylase (COG2875; EC 2.1.1.133;EC 2.1.1.271): HGD76_RS05680 (WP_168695216.1, 279 aa)
- CobK, Precorrin-6x reductase (COG2099; EC 1.3.1.54): HGD76_RS05125 (WP_168695153.1, 275 aa)
- CobL, Precorrin-6B methylase 1 (COG2241; EC 2.1.1.132): HGD76_RS18785 (WP_168696667.1, 402 aa)
- CobL, Precorrin-6B methylase 2 (COG2242; EC 2.1.1.132): HGD76_RS17565 (WP_015081500.1, 200 aa), HGD76_RS18785 (WP_168696667.1, 402 aa)
- CobH, Precorrin-8X methylmutase CbiC/CobH (COG2082; EC 5.4.99.61): HGD76_RS15005 (WP_168696263.1, 209 aa), HGD76_RS18770 (WP_015083531.1, 208 aa)
- CobB, Cobyrinic acid a,c-diamide synthase (COG1797; EC 6.3.5.9;EC6.3.5.11): HGD76_RS18650 (WP_168696647.1, 457 aa)
- CobN, Cobalamin biosynthesis protein CobN, Mg-chelatase (COG1429; EC 6.6.1.2): HGD76_RS11980 (WP_168695909.1, 1328 aa), HGD76_RS12075 (WP_210967775.1, 72 aa), HGD76_RS12130 (WP_210422304.1, 72 aa), HGD76_RS13915 (WP_168696140.1, 1256 aa), HGD76_RS20875 (WP_168696912.1, 1230 aa)
- BtuR, ATP:corrinoid adenosyltransferase (COG2109; EC 2.5.1.17): HGD76_RS02835 (WP_168694899.1, 178 aa), HGD76_RS20620 (WP_015078379.1, 378 aa), HGD76_RS21715 (WP_168697006.1, 228 aa)
- CobQ, Cobyric acid synthase (COG1492; EC 6.3.5.10): HGD76_RS20575 (WP_168696872.1, 490 aa)
- CbiB, Cobalamin biosynthesis protein CobD/CbiB (COG1270; EC 6.3.1.10): HGD76_RS10855 (WP_168695785.1, 316 aa)
- CobU, Adenosyl cobinamide kinase/adenosyl cobinamide phosphate guanylyltransferase (COG2087; EC 2.7.7.62;EC 2.7.1.156): HGD76_RS08815 (WP_168632456.1, 195 aa)
- CobS, Cobalamin synthase CobS (adenosylcobinamide-GDP ribazoletransferase) (COG0368; EC 2.7.8.26): HGD76_RS12905 (WP_168696032.1, 257 aa)
- SirB, Sirohydrochlorin ferrochelatase (COG2138; EC 4.99.1.3): HGD76_RS14775 (WP_233466886.1, 270 aa)
- CbiG, Cobalt-precorrin 5A hydrolase (COG2073; EC 3.7.1.12): HGD76_RS07560 (WP_168695402.1, 141 aa), HGD76_RS18760 (WP_168696664.1, 481 aa)
- CbiD, Cobalt-precorrin-5B methyltransferase (COG1903; EC 2.1.1.195): HGD76_RS17370 (WP_168634647.1, 371 aa)
- CobT, NaMN:DMB phosphoribosyltransferase (COG2038; EC 2.4.2.21): HGD76_RS12570 (WP_168695984.1, 366 aa)
Not found in this genome: CobT2 (COG4547), PduO (COG2096), CobY (COG2266), CbiK (COG4822), CbiZ (COG1865)
